7,8-dihydroneopterin triphosphate biosynthesis in Pongo abelii

Class: Cofactor biosynthesis. Proteins placed by automatic annotation (unreviewed entries).

Sub-pathway: 7,8-dihydroneopterin triphosphate from GTP
Step 1 of 1: GTP cyclohydrolase I (EC 3.5.4.16). Genes: GCH1 (A0A2J8WKZ4)
  GTP + H2O = 7,8-dihydroneopterin 3'-triphosphate + formate + H(+) [RHEA:17473]
